A KEGG organism pathway
Organism: Limnobaculum parvum (Prokaryotes > Bacteria > Enterobacteria > Limnobaculum)
Derived from the reference map by orthology, which does not show that the pathway is active here.

[Reactions]
* Trinitrotoluene => 4-Hydroxylamino-2,6-dinitrotoluene. Trinitrotoluene + 2 NADPH + 2 H+ <=> 4-Hydroxylamino-2,6-dinitrotoluene + 2 NADP+ + H2O (R08014, EC 1.-.-.-). Catalysed by nitroreductase: HYN51_02200; N-ethylmaleimide reductase: HYN51_01435.
* 2,4-Diamino-6-nitrotoluene <=> 2,4-Diamino-6-hydroxylaminotoluene (R08034, EC 1.12.99.6). Catalysed by hydrogenase large subunit: HYN51_11240; hydrogenase small subunit: HYN51_11225.
* Trinitrotoluene => 4-Hydroxylamino-2,6-dinitrotoluene. Trinitrotoluene + 2 NADH + 2 H+ <=> 4-Hydroxylamino-2,6-dinitrotoluene + 2 NAD+ + H2O (R08017, EC 1.-.-.-). Catalysed by nitroreductase: HYN51_02200; N-ethylmaleimide reductase: HYN51_01435.
* Trinitrotoluene => 2-Hydroxylamino-4,6-dinitrotoluene. Trinitrotoluene + 2 NADH + 2 H+ <=> 2-Hydroxylamino-4,6-dinitrotoluene + 2 NAD+ + H2O (R08042, EC 1.-.-.-). Catalysed by nitroreductase: HYN51_02200; N-ethylmaleimide reductase: HYN51_01435.

Name of this pathway: Nitrotoluene degradation - Limnobaculum parvum
KEGG pathway lpv00633
Class: Metabolism > Xenobiotics biodegradation and metabolism
